S-adenosyl-L-methionine biosynthesis in Mesorhizobium kowhaii

Class: Amino-acid biosynthesis. Proteins placed by automatic annotation (unreviewed entries).

Other members. Genes: B5V02_13500 (A0A2W7C3A0)
